Amino acid metabolism > degradation > aromatic amino acid > tyrosine > tyrosine aminotransferase (TAT)
Oryza sativa ssp. japonica, MapMan bin assignment (PLAZA 5.0)

Identifier: 4.2.8.4.1
Parent bin: Amino acid metabolism > degradation > aromatic amino acid > tyrosine

Genes assigned to this bin (6):
LOC4350712 LOC4340970 LOC4351017 LOC9267778 LOC4329101 LOC4329098
